Coenzyme A biosynthesis in Thermosulfidibacter takaii ABI70S6

Class: Cofactor biosynthesis. Proteins placed by automatic annotation (unreviewed entries).

Sub-pathway: CoA from (R)-pantothenate
Step 1 of 5: pantothenate kinase (EC 2.7.1.33). Genes: coaX (TST_0610, A0A0S3QSV3)
  (R)-pantothenate + ATP = (R)-4'-phosphopantothenate + ADP + H(+) [RHEA:16373]
Step 3 of 5: phosphopantothenoylcysteine decarboxylase (EC 4.1.1.36); phosphopantothenate--cysteine ligase (CTP) (EC 6.3.2.5). Genes: coaBC (TST_0272, A0A0S3QRY9)
  N-[(R)-4-phosphopantothenoyl]-L-cysteine + H(+) = (R)-4'-phosphopantetheine + CO2 [RHEA:16793]
  (R)-4'-phosphopantothenate + L-cysteine + CTP = N-[(R)-4-phosphopantothenoyl]-L-cysteine + CMP + diphosphate + H(+) [RHEA:19397]
Step 4 of 5: pantetheine-phosphate adenylyltransferase (EC 2.7.7.3). Genes: coaD (TST_0331, A0A0S3QS31)
  (R)-4'-phosphopantetheine + ATP + H(+) = 3'-dephospho-CoA + diphosphate [RHEA:19801]
Step 5 of 5: dephospho-CoA kinase (EC 2.7.1.24). Genes: coaE (TST_0982, A0A0S3QTW3)
  3'-dephospho-CoA + ATP = ADP + CoA + H(+) [RHEA:18245]
